Steroid degradation - Sporomusa termitida
KEGG pathway sted00984
Organism: Sporomusa termitida (Prokaryotes > Bacteria > other Bacillota > Sporomusa)
Projected from a reference pathway through KEGG orthologs, so not all of it need apply to this organism.
Class: Metabolism > Xenobiotics biodegradation and metabolism

Reactions
* 4-Hydroxy-2-oxohexanoic acid => Pyruvate + Propanal. Propanal + Pyruvate <=> 4-Hydroxy-2-oxohexanoic acid (R05298, EC 4.1.3.43). Catalysed by 4-hydroxy-2-oxovalerate/4-hydroxy-2-oxohexanoate aldolase: SPTER_03000, bphI (SPTER_36960).
* Propanal <=> Propanoyl-CoA. Propanal + NAD+ + CoA <=> Propanoyl-CoA + NADH + H+ (R09097, EC 1.2.1.87). Catalysed by acetaldehyde/propanal dehydrogenase: bphJ_1 (SPTER_02990), bphJ_2 (SPTER_36970).
